Organism: Penicillium roqueforti FM164. Proteins placed by automatic annotation (unreviewed entries).

Sub-pathway: (4-hydroxyphenyl)pyruvate from prephenate (NADP(+) route)
Step 1 of 1: prephenate dehydrogenase (NADP(+)) (EC 1.3.1.13). Genes: PROQFM164_S01g001460 (W6Q0A9)
  prephenate + NADP(+) = 3-(4-hydroxyphenyl)pyruvate + CO2 + NADPH [RHEA:21640]

Pathway: L-tyrosine biosynthesis (amino-acid biosynthesis) in Penicillium roqueforti FM164.
